Organism: Mus musculus (translated from human by orthology)
Evidence: text mining, prediction, high-throughput screens or automatic expansion of pathway diagrams; not curated as such by hand

Text-mined or predicted regulation:
Transcription factors without a cited paper, each regulates transcription of [this gene product]: Ctcf, E2f1, Egr1, Esr1, Fos, Gata3, Sox2, Stat1, Tfap2c [PAZAR, DoRothEA confidence D]; Hoxb7 [ReMap, DoRothEA confidence D]

Target: Shisal1
Identifier: Q0VBP7
Protein name: Protein shisa-like-1